Peptidyl-diphthamide biosynthesis in Thermocladium modestius

Class: Protein modification. Proteins placed by automatic annotation (unreviewed entries).

Member: 2-(3-amino-3-carboxypropyl)histidine synthase (EC 2.5.1.108). Genes: GCM10007981_12400 (A0A830GUY6)
  L-histidyl-[translation elongation factor 2] + S-adenosyl-L-methionine = 2-[(3S)-amino-3-carboxypropyl]-L-histidyl-[translation elongation factor 2] + S-methyl-5'-thioadenosine + H(+) [RHEA:36783]
Other members. Genes: GCM10007981_06550 (A0A830GVL3)
